Organism: Chlorocebus sabaeus. Proteins placed by automatic annotation (unreviewed entries).

Member: molybdopterin synthase (EC 2.8.1.12). Genes: MOCS2 (A0A0D9RVQ6)
  2 [molybdopterin-synthase sulfur-carrier protein]-C-terminal-Gly-aminoethanethioate + cyclic pyranopterin phosphate + H2O = molybdopterin + 2 [molybdopterin-synthase sulfur-carrier protein]-C-terminal Gly-Gly + 2 H(+) [RHEA:26333]
Member: molybdopterin molybdotransferase (EC 2.10.1.1); molybdopterin adenylyltransferase (EC 2.7.7.75). Genes: ENSCSAG00000013407.1 (A0A0D9RLS5)
  adenylyl-molybdopterin + molybdate = Mo-molybdopterin + AMP + H(+) [RHEA:35047]
  molybdopterin + ATP + H(+) = adenylyl-molybdopterin + diphosphate [RHEA:31331]
Member: molybdopterin-synthase adenylyltransferase (EC 2.7.7.80); molybdopterin synthase sulfurtransferase (EC 2.8.1.11). Genes: MOCS3 (A0A0D9SBM8)
  [molybdopterin-synthase sulfur-carrier protein]-C-terminal Gly-Gly + ATP + H(+) = [molybdopterin-synthase sulfur-carrier protein]-C-terminal Gly-Gly-AMP + diphosphate [RHEA:43616]
  [molybdopterin-synthase sulfur-carrier protein]-C-terminal Gly-Gly-AMP + S-sulfanyl-L-cysteinyl-[cysteine desulfurase] + AH2 = [molybdopterin-synthase sulfur-carrier protein]-C-terminal-Gly-aminoethanethioate + L-cysteinyl-[cysteine desulfurase] + A + AMP + 2 H(+) [RHEA:48612]
Member: cyclic pyranopterin monophosphate synthase (EC 4.6.1.17); GTP 3',8-cyclase (EC 4.1.99.22). Genes: ENSCSAG00000011128.1 (A0A0D9RFD4)
  (8S)-3',8-cyclo-7,8-dihydroguanosine 5'-triphosphate = cyclic pyranopterin phosphate + diphosphate [RHEA:49580]
  GTP + AH2 + S-adenosyl-L-methionine = (8S)-3',8-cyclo-7,8-dihydroguanosine 5'-triphosphate + 5'-deoxyadenosine + L-methionine + A + H(+) [RHEA:49576]

Pathway: molybdopterin biosynthesis (cofactor biosynthesis) in Chlorocebus sabaeus.
